Pathway: D-Amino acid metabolism - Bombiscardovia nodaiensis
KEGG pathway bnk00470
Organism: Bombiscardovia nodaiensis (Prokaryotes > Bacteria > Actinomycetota > Bombiscardovia)
Derived from the reference map by orthology, which does not show that the pathway is active here.
Only part of this genome's gene assignments is listed here.
Class: Metabolism > Metabolism of other amino acids

Reactions:
L-Arginine <=> D-Arginine (R00567, EC 5.1.1.10). Catalysed by amino-acid racemase: KIM372_07270.
L-Alanine <=> D-Alanine (R00401, EC 5.1.1.1). Catalysed by alanine racemase: alr (KIM372_05790).
D-Alanine => D-Alanyl-D-alanine. ATP + 2 D-Alanine <=> ADP + Orthophosphate + D-Alanyl-D-alanine (R01150, EC 6.3.2.4). Catalysed by D-alanine-D-alanine ligase: ddl (KIM372_14760).
L-Aspartate <=> D-Aspartate (R00491, EC 5.1.1.13). Catalysed by aspartate racemase: KIM372_11330.
L-Glutamine <=> D-Glutamine (R00579, EC 5.1.1.10). Catalysed by amino-acid racemase: KIM372_07270.
D-Glutamate => UDP-N-acetylmuramoyl-L-alanyl-D-glutamate. ATP + UDP-N-acetylmuramoyl-L-alanine + D-Glutamate <=> ADP + Orthophosphate + UDP-N-acetylmuramoyl-L-alanyl-D-glutamate (R02783, EC 6.3.2.9). Catalysed by UDP-N-acetylmuramoylalanine--D-glutamate ligase: murD (KIM372_11790).
L-Glutamate <=> D-Glutamate (R00260, EC 5.1.1.3). Catalysed by glutamate racemase: murI (KIM372_12390).
L-Serine <=> D-Serine (R00589, EC 5.1.1.10). Catalysed by amino-acid racemase: KIM372_07270.
L-Ornithine <=> D-Ornithine (R00672, EC 5.1.1.10). Catalysed by amino-acid racemase: KIM372_07270.
L-Cysteine <=> D-Cysteine (R00903, EC 5.1.1.10). Catalysed by amino-acid racemase: KIM372_07270.
L-Lysine <=> D-Lysine (R00460, EC 5.1.1.10). Catalysed by amino-acid racemase: KIM372_07270.
